Phenylacetate degradation in Ammonifex degensii KC4

Class: Aromatic compound metabolism. Proteins placed by automatic annotation (unreviewed entries).

Member: phenylacetate--CoA ligase (EC 6.2.1.30). Genes: Adeg_1798 (C9R9A7), Adeg_0163 (C9RAQ8), Adeg_0166 (C9RAR1)
  2-phenylacetate + ATP + CoA = phenylacetyl-CoA + AMP + diphosphate [RHEA:20956]
